Biotin metabolism - Mucilaginibacter gotjawali
KEGG pathway mgot00780
Organism: Mucilaginibacter gotjawali (Prokaryotes > Bacteria > Bacteroidota > Mucilaginibacter)
Genes are placed on KEGG's reference pathway by orthology. The organism may not use every step.
Class: Metabolism > Metabolism of cofactors and vitamins

Biotin (vitamin H or vitamin B7) is the essential cofactor of biotin-dependent carboxylases, such as pyruvate carboxylase and acetyl-CoA carboxylase. Mammals cannot synthesize biotin, while in bacteria, fungi, and plants it is synthesized from pimelate thioester through different pathways. In E. coli and many organisms, pimelate thioester is derived from malonyl-ACP. The pathway starts with the methylation to malonyl-ACP methyl ester, followed by the fatty acid chain elongation cycle to form pimeloyl-ACP methyl ester, which is then demethylated to form pimeloyl-ACP. Pimeloyl-ACP is converted to biotin through the final four steps in the biotin bicyclic ring assembly, which are conserved among biotin-producing organisms. In B. subtilis, biotin is derived from pimeloyl-ACP formed by oxidative cleavage of long-chain acyl-ACPs. Some bacteria synthesize biotin from pimeloyl-CoA derived from pimelate. Biotin is covalently attached to biotin-dependent carboxylase by biotin protein ligase, also known as holocarboxylase synthase in mammals, to form an active holocarboxylase. After degradation of the biotinylated carboxylase into biocytin, it is further degraded by biotinidase to release free biotin, which is recycled in holocarboxylase synthesis. Biotin is catabolized by beta-oxidation of the valeric acid side chain or oxidation of sulfur in the heterocyclic ring.

## Biotin biosynthesis, pimeloyl-ACP/CoA => biotin (module M00123, complete in this genome)
1) Pimeloyl-[acyl-carrier protein] => 8-Amino-7-oxononanoate. Pimeloyl-[acyl-carrier protein] + L-Alanine <=> 8-Amino-7-oxononanoate + Acyl-carrier protein + CO2 (R10124, EC 2.3.1.47). Catalysed by 8-amino-7-oxononanoate synthase: bioF_1 (MgSA37_02618), bioF_2 (MgSA37_02690).
2) New starting compound: Pimeloyl-CoA => 8-Amino-7-oxononanoate. Pimeloyl-CoA + L-Alanine <=> 8-Amino-7-oxononanoate + CoA + CO2 (R03210, EC 2.3.1.47). Catalysed by 8-amino-7-oxononanoate synthase: bioF_1, bioF_2.
3) 8-Amino-7-oxononanoate => 7,8-Diaminononanoate. S-Adenosyl-L-methionine + 8-Amino-7-oxononanoate <=> S-Adenosyl-4-methylthio-2-oxobutanoate + 7,8-Diaminononanoate (R03231, EC 2.6.1.62). Catalysed by adenosylmethionine---8-amino-7-oxononanoate aminotransferase: bioA (MgSA37_02624).
4) 7,8-Diaminononanoate => Dethiobiotin. ATP + 7,8-Diaminononanoate + CO2 <=> ADP + Orthophosphate + Dethiobiotin (R03182, EC 6.3.3.3). Catalysed by dethiobiotin synthetase: bioD1 (MgSA37_02689).
5) Dethiobiotin => Biotin. Dethiobiotin + Sulfur donor + 2 S-Adenosyl-L-methionine + 2 e- + 2 H+ <=> Biotin + 2 L-Methionine + 2 5'-Deoxyadenosine (R01078, EC 2.8.1.6). Catalysed by biotin synthase: bioB (MgSA37_02969).

## Pimeloyl-ACP biosynthesis, BioC-BioH pathway, malonyl-ACP => pimeloyl-ACP (module M00572, partly present)
1) Malonyl-[acyl-carrier protein] => Malonyl-[acp] methyl ester. Reaction R09543. No gene is listed for this step.
2) Malonyl-[acp] methyl ester => 3-Ketoglutaryl-[acp] methyl ester. Malonyl-[acp] methyl ester + Malonyl-[acyl-carrier protein] <=> 3-Ketoglutaryl-[acp] methyl ester + CO2 + Acyl-carrier protein (R10115, EC 2.3.1.179, 2.3.1.41). Catalysed by 3-oxoacyl-[acyl-carrier-protein] synthase I: fabB (MgSA37_03135); 3-oxoacyl-[acyl-carrier-protein] synthase II: fabF_4 (MgSA37_02496), fabF_1 (MgSA37_00070).
3) 3-Ketoglutaryl-[acp] methyl ester => 3-Hydroxyglutaryl-[acp] methyl ester. 3-Ketoglutaryl-[acp] methyl ester + NADPH + H+ <=> 3-Hydroxyglutaryl-[acp] methyl ester + NADP+ (R10116, EC 1.1.1.100). Catalysed by 3-oxoacyl-[acyl-carrier protein] reductase: fabG_7 (MgSA37_03963), fabG_5 (MgSA37_03132), gdhI (MgSA37_00659), fabG_2 (MgSA37_02476), fabG_1 (MgSA37_01651), fabG_8 (MgSA37_04104).
4) 3-Hydroxyglutaryl-[acp] methyl ester => Enoylglutaryl-[acp] methyl ester. 3-Hydroxyglutaryl-[acp] methyl ester <=> Enoylglutaryl-[acp] methyl ester + H2O (R10117, EC 4.2.1.59). Catalysed by 3-hydroxyacyl-[acyl-carrier-protein] dehydratase: MgSA37_02482, MgSA37_02495.
5) Enoylglutaryl-[acp] methyl ester => Glutaryl-[acp] methyl ester. Enoylglutaryl-[acp] methyl ester + NADPH + H+ <=> Glutaryl-[acp] methyl ester + NADP+ (R10118, EC 1.3.1.10). Catalysed by enoyl-[acyl-carrier protein] reductase I: fabI_1 (MgSA37_03136), fabI_2 (MgSA37_04287).
6) Glutaryl-[acp] methyl ester => 3-Ketopimeloyl-[acp] methyl ester. Glutaryl-[acp] methyl ester + Malonyl-[acyl-carrier protein] <=> 3-Ketopimeloyl-[acp] methyl ester + CO2 + Acyl-carrier protein (R10119, EC 2.3.1.179, 2.3.1.41). Catalysed by 3-oxoacyl-[acyl-carrier-protein] synthase I: fabB; 3-oxoacyl-[acyl-carrier-protein] synthase II: fabF_4, fabF_1.
7) 3-Ketopimeloyl-[acp] methyl ester => 3-Hydroxypimeloyl-[acp] methyl ester. 3-Ketopimeloyl-[acp] methyl ester + NADPH + H+ <=> 3-Hydroxypimeloyl-[acp] methyl ester + NADP+ (R10120, EC 1.1.1.100). Catalysed by 3-oxoacyl-[acyl-carrier protein] reductase: fabG_7, fabG_5, gdhI, fabG_2, fabG_1, fabG_8.
8) 3-Hydroxypimeloyl-[acp] methyl ester => Enoylpimeloyl-[acp] methyl ester. 3-Hydroxypimeloyl-[acp] methyl ester <=> Enoylpimeloyl-[acp] methyl ester + H2O (R10121, EC 4.2.1.59). Catalysed by 3-hydroxyacyl-[acyl-carrier-protein] dehydratase: MgSA37_02482, MgSA37_02495.
9) Enoylpimeloyl-[acp] methyl ester => Pimeloyl-[acyl-carrier protein] methyl ester. Enoylpimeloyl-[acp] methyl ester + NADPH + H+ <=> Pimeloyl-[acyl-carrier protein] methyl ester + NADP+ (R10122, EC 1.3.1.10). Catalysed by enoyl-[acyl-carrier protein] reductase I: fabI_1, fabI_2.
10) Pimeloyl-[acyl-carrier protein] methyl ester => Pimeloyl-[acyl-carrier protein]. Reaction R09725. No gene is listed for this step.

## Further reactions
- 8-Amino-7-(carboxyamino)nonanoate => Dethiobiotin. 8-Amino-7-(carboxyamino)nonanoate + ATP <=> Dethiobiotin + ADP + Orthophosphate (R12934, EC 6.3.3.3). Catalysed by dethiobiotin synthetase: bioD1.

## Modules complete in this genome
- Biotin biosynthesis, pimeloyl-ACP/CoA => biotin (M00123)
